Urea degradation in Nitrosospira briensis

Class: Nitrogen metabolism. Proteins placed by automatic annotation (unreviewed entries).

Sub-pathway: CO(2) and NH(3) from urea (urease route)
Step 1 of 1: urease (EC 3.5.1.5). Genes: ureC (Q6YCI8), ureB (SAMN05216386_0421, A0A1I4XZM8), ureA (SAMN05216386_0420, A0A1I4XZX3), ureC (SAMN05216386_0422, A0A1I4Y019)
  urea + 2 H2O + H(+) = hydrogencarbonate + 2 NH4(+) [RHEA:20557]
